Lipopolysaccharide biosynthesis in Hymenobacter glacialis

Class: Bacterial outer membrane biogenesis. Proteins placed by automatic annotation (unreviewed entries).

Member: 3-deoxy-8-phosphooctulonate synthase (EC 2.5.1.55). Genes: BEN48_04895 (A0A1G1SUL0)
  D-arabinose 5-phosphate + phosphoenolpyruvate + H2O = 3-deoxy-alpha-D-manno-2-octulosonate-8-phosphate + phosphate [RHEA:14053]
